L-lysine biosynthesis via AAA pathway in Puccinia striiformis f. sp. tritici PST-78

Class: Amino-acid biosynthesis. Proteins placed by automatic annotation (unreviewed entries).

Sub-pathway: L-alpha-aminoadipate from 2-oxoglutarate
Step 1 of 5: homocitrate synthase (EC 2.3.3.14). Genes: PSTG_11676 (A0A0L0V6T8)
  acetyl-CoA + 2-oxoglutarate + H2O = (2R)-homocitrate + CoA + H(+) [RHEA:12929]
Step 3 of 5: homoaconitate hydratase (EC 4.2.1.36). Genes: PSTG_15466 (A0A0L0UVR7)
  (2R,3S)-homoisocitrate = cis-homoaconitate + H2O [RHEA:15485]

Sub-pathway: L-lysine from L-alpha-aminoadipate (fungal route)
Step 1 of 3: L-aminoadipate-semialdehyde dehydrogenase (EC 1.2.1.31); L-2-aminoadipate reductase (EC 1.2.1.95). Genes: PSTG_02843 (A0A0L0VYR3)
  (S)-2-amino-6-oxohexanoate + NADP(+) + H2O = L-2-aminoadipate + NADPH + 2 H(+) [RHEA:12304]
  (S)-2-amino-6-oxohexanoate + AMP + diphosphate + NADP(+) = L-2-aminoadipate + NADPH + ATP + H(+) [RHEA:46936]
  (S)-2-amino-6-oxohexanoate + NAD(+) + H2O = L-2-aminoadipate + NADH + 2 H(+) [RHEA:12308]
Step 3 of 3: saccharopine dehydrogenase (NAD(+), L-lysine-forming) (EC 1.5.1.7). Genes: PSTG_00509 (A0A0L0W5U3)
  L-saccharopine + NAD(+) + H2O = L-lysine + 2-oxoglutarate + NADH + H(+) [RHEA:12440]
